# Amino acid metabolism > degradation > branched-chain amino acid > leucine > methylcrotonoyl-CoA carboxylase heterodimer > subunit alpha

Organism: Trifolium pratense
Source: MapMan bin assignment (PLAZA 5.0)

Genes assigned to this bin (1):
- TPR.G25684

Identifier: 4.2.7.5.1.1
Parent bin: Amino acid metabolism > degradation > branched-chain amino acid > leucine > methylcrotonoyl-CoA carboxylase heterodimer
